Organism: Helicobacter ganmani. Proteins placed by automatic annotation (unreviewed entries).

Sub-pathway: 5-phospho-alpha-D-ribose 1-diphosphate from D-ribose 5-phosphate (route I)
Step 1 of 1: ribose-phosphate diphosphokinase (EC 2.7.6.1). Genes: prs (CQA43_04790, A0A3D8ICQ4)
  D-ribose 5-phosphate + ATP = 5-phospho-alpha-D-ribose 1-diphosphate + AMP + H(+) [RHEA:15609]

Pathway: 5-phospho-alpha-D-ribose 1-diphosphate biosynthesis (metabolic intermediate biosynthesis) in Helicobacter ganmani.
